L-isoleucine biosynthesis in Flavobacterium succinicans

Class: Amino-acid biosynthesis. Proteins placed by automatic annotation (unreviewed entries).

Sub-pathway: 2-oxobutanoate from L-threonine
Step 1 of 1: threonine ammonia-lyase (EC 4.3.1.19). Genes: ilvA (FLB_27520, A0A199XM02), ilvA (SAMN05444143_11133, A0A1I4YAZ9)
  L-threonine = 2-oxobutanoate + NH4(+) [RHEA:22108]

Sub-pathway: L-isoleucine from 2-oxobutanoate
Step 1 of 4: acetolactate synthase (EC 2.2.1.6). Genes: SAMN05444143_106138 (A0A1I4WCR8), SAMN05444143_106139 (A0A1I4WD31)
  2 pyruvate + H(+) = (2S)-2-acetolactate + CO2 [RHEA:25249]
Step 2 of 4: ketol-acid reductoisomerase (NADP(+)) (EC 1.1.1.86); ketol-acid reductoisomerase [NAD(P)(+)] (EC 1.1.1.383). Genes: ilvC (SAMN05444143_106137, A0A1I4WCW8)
  (2R)-2,3-dihydroxy-3-methylbutanoate + NADP(+) = (2S)-2-acetolactate + NADPH + H(+) [RHEA:22068]
  (2R,3R)-2,3-dihydroxy-3-methylpentanoate + NADP(+) = (S)-2-ethyl-2-hydroxy-3-oxobutanoate + NADPH + H(+) [RHEA:13493]
Step 3 of 4: dihydroxy-acid dehydratase (EC 4.2.1.9). Genes: ilvD (SAMN05444143_106140, A0A1I4WE57)
  (2R,3R)-2,3-dihydroxy-3-methylpentanoate = (S)-3-methyl-2-oxopentanoate + H2O [RHEA:27694]
  (2R)-2,3-dihydroxy-3-methylbutanoate = 3-methyl-2-oxobutanoate + H2O [RHEA:24809]
Step 4 of 4: branched-chain-amino-acid transaminase (EC 2.6.1.42). Genes: SAMN05444143_102260 (A0A1I4TST6)
  L-isoleucine + 2-oxoglutarate = (S)-3-methyl-2-oxopentanoate + L-glutamate [RHEA:24801]
  L-leucine + 2-oxoglutarate = 4-methyl-2-oxopentanoate + L-glutamate [RHEA:18321]
  L-valine + 2-oxoglutarate = 3-methyl-2-oxobutanoate + L-glutamate [RHEA:24813]
